L-proline biosynthesis in Rodentibacter heidelbergensis

Class: Amino-acid biosynthesis. Proteins placed by automatic annotation (unreviewed entries).

Sub-pathway: L-glutamate 5-semialdehyde from L-glutamate
Step 1 of 2: glutamate 5-kinase (EC 2.7.2.11). Genes: proB (BKK48_01955, A0A1V3IB11)
  L-glutamate + ATP = L-glutamyl 5-phosphate + ADP [RHEA:14877]
Step 2 of 2: glutamate-5-semialdehyde dehydrogenase (EC 1.2.1.41). Genes: proA (BKK48_08960, A0A1V3I6W8)
  L-glutamate 5-semialdehyde + phosphate + NADP(+) = L-glutamyl 5-phosphate + NADPH + H(+) [RHEA:19541]

Sub-pathway: L-proline from L-glutamate 5-semialdehyde
Step 1 of 1: pyrroline-5-carboxylate reductase (EC 1.5.1.2). Genes: proC (BKK48_06795, A0A1V3I7V3)
  L-proline + NAD(+) = (S)-1-pyrroline-5-carboxylate + NADH + 2 H(+) [RHEA:14105]
  L-proline + NADP(+) = (S)-1-pyrroline-5-carboxylate + NADPH + 2 H(+) [RHEA:14109]
